Galactose metabolism in Pseudofrankia asymbiotica

Class: Carbohydrate metabolism. Proteins placed by automatic annotation (unreviewed entries).

Member: UDP-glucose--hexose-1-phosphate uridylyltransferase (EC 2.7.7.12). Genes: BL253_29960 (A0A1V2I3C2)
  alpha-D-galactose 1-phosphate + UDP-alpha-D-glucose = alpha-D-glucose 1-phosphate + UDP-alpha-D-galactose [RHEA:13989]
Member: UDP-glucose 4-epimerase (EC 5.1.3.2). Genes: BL253_17950 (A0A1V2I9Y6), BL253_00730 (A0A1V2IKG3)
  UDP-alpha-D-glucose = UDP-alpha-D-galactose [RHEA:22168]
